pyrimidine deoxyribonucleotides dephosphorylation

Organism: Zea mays Ki3
Source: MaizeGDB_E2P2_Ki3 E2P2 pathway table (computationally predicted pathway/genome database)

Reactions in order:
1. 5-hydroxy-CTP + H2O => 5-hydroxy-CMP + diphosphate + H+ (EC 3.6.1; RXN-14188)
   no enzyme is linked to this step in the database
2. dUTP + H2O => H+ + dUMP + diphosphate (EC 3.6.1.23, 3.6.1.9; DUTP-PYROP-RXN)
   enzyme: dUTP diphosphatase, encoded by Zm00029ab053900
3. dCTP + H2O => H+ + dCMP + diphosphate (EC 3.6.1.9, 3.6.1.12, 3.6.1.65; DCTP-PYROPHOSPHATASE-RXN)
   enzyme: nucleotide diphosphatase, encoded by Zm00029ab030550, Zm00029ab037900, Zm00029ab048380, Zm00029ab070130, Zm00029ab088180, Zm00029ab105200, Zm00029ab108170, Zm00029ab124030, Zm00029ab183210, Zm00029ab184000, Zm00029ab184010, Zm00029ab186820, Zm00029ab274950, Zm00029ab311800, Zm00029ab312780, Zm00029ab365070, Zm00029ab385290, Zm00029ab393200, Zm00029ab415770, Zm00029ab415780

Genes (21): Zm00029ab053900, Zm00029ab030550, Zm00029ab037900, Zm00029ab048380, Zm00029ab070130, Zm00029ab088180, Zm00029ab105200, Zm00029ab108170, Zm00029ab124030, Zm00029ab183210, Zm00029ab184000, Zm00029ab184010, Zm00029ab186820, Zm00029ab274950, Zm00029ab311800, Zm00029ab312780, Zm00029ab365070, Zm00029ab385290, Zm00029ab393200, Zm00029ab415770, Zm00029ab415780

Identifier: PWY-7206
Pathway class: Metabolic Clusters; Pyrimidine Deoxyribonucleoside Degradation
Evidence in the reference record: experimental
